# Lipid metabolism > glycerolipid biosynthesis > phosphatidylcholine > phosphotidyl-base N-methyltransferase

Organism: Cucumis sativus L.
Source: MapMan bin assignment (PLAZA 5.0)

Genes assigned to this bin (1):
- CsaV3_3G032790

Identifier: 5.2.5.2
Parent bin: Lipid metabolism > glycerolipid biosynthesis > phosphatidylcholine
